Organism: Homo sapiens

Components:
- MAP1LC3B2 (Microtubule-associated protein 1 light chain 3 beta 2, UniProt A6NCE7)
- GABARAP (Gamma-aminobutyric acid receptor-associated protein, UniProt O95166)
- GABARAPL2 (Gamma-aminobutyric acid receptor-associated protein-like 2, UniProt P60520)
- TBC1D25 (TBC1 domain family member 25, UniProt Q3MII6)
- ATG3 (Ubiquitin-like-conjugating enzyme ATG3, UniProt Q9NT62)

hu.MAP: huMAP3_10925.1
Evidence: machine learning method evidence used in automatic assertion (ECO:0008004)

Complex: Predicted complex ATG3-GABARAP-GABARAPL2-MAP1LC3B2 and others
Complex Portal accession: CPX-19770